MapMan bin: RNA processing > RNA modification > tRNA methylation > tRNA guanosine-methyltransferase (TRM10)
Species: Chlamydomonas reinhardtii
Database: MapMan bin assignment (PLAZA 5.0)
Identifier: 16.5.7.11
Parent bin: RNA processing > RNA modification > tRNA methylation

Genes assigned to this bin (3):
- CHLRE_10g456851v5 (uncharacterized protein)
- CHLRE_02g119350v5 (uncharacterized protein)
- CHLRE_06g278500v5 (uncharacterized protein)
